EMBL GEMs Endozoicomonas montiporae CL 33, a genome-scale metabolic model of Endozoicomonas montiporae CL 33: subsystems with one or two reactions
The model file names no subsystems; reactions are grouped by the subsystem or pathway that their identifiers have in BiGG, VMH, KEGG or MetaCyc, so a group may be only a fragment of its pathway.

Aromatic Acid Breakdown
1. HPA permease
   H+ [periplasm] + 3 Hydroxyphenylacetic acid [periplasm] -> H+ [cytosol] + 3 Hydroxyphenylacetic acid [cytosol]
2. HPA monooxygenase, EC 1.14.14.9
   H+ + Nicotinamide adenine dinucleotide - reduced + O2 + 3 Hydroxyphenylacetic acid -> H2O + Nicotinamide adenine dinucleotide + 3-4-Dihydroxyphenylacetate  (cytosol)
   Genes: (WP_034874627.1 and WP_034879379.1) or (WP_034877042.1 and WP_034877865.1)

Benzoate degradation
1. 3-oxoadipyl-CoA thiolase, EC 2.3.1.174
   Coenzyme A + 3-Oxoadipyl-CoA -> Acetyl-CoA + Succinyl-CoA  (cytosol)
   Genes: WP_034874597.1

Urea cycle and metabolism of amino groups
1. 4-Aminobutyraldehyde:NAD+ oxidoreductase, EC 1.2.1.3
   4-Aminobutanal + H2O + Nicotinamide adenine dinucleotide phosphate -> 4-Aminobutanoate + 2 H+ + Nicotinamide adenine dinucleotide phosphate - reduced  (cytosol)
   Genes: WP_051789377.1

Carbohydrate Metabolism
1. Acetolactate decarboxylase, EC 4.1.1.5
   (S)-2-Acetolactate + H+ -> CO2 + R Acetoin  (cytosol)
   Genes: WP_034878059.1

Butanoate metabolism
1. Acetoin dehydrogenase, EC 1.1.1.303
   Nicotinamide adenine dinucleotide + R Acetoin -> H+ + Nicotinamide adenine dinucleotide - reduced + Diacetyl  (cytosol)
   Genes: WP_051789725.1
2. HCO3 equilibration reaction, EC 4.2.1.1
   CO2 + H2O <-> H+ + Bicarbonate  (cytosol)
   Genes: WP_034879146.1 (can also be spontaneous)

Nucleotides and nucleic acids
1. Deoxycytidine kinase, EC 2.7.1.145, 2.7.1.213, 2.7.1.74
   ATP + Deoxycytidine -> ADP + DCMP + H+  (cytosol)
   Genes: WP_034873819.1
2. Uricase, EC 1.7.3.3
   2 H2O + O2 + Urate -> Allantoin + CO2 + Hydrogen peroxide  (cytosol)

Coenzymes and prosthetic groups
1. 4 amino 5 hydroxymethyl 2 methylpyrimidine synthetase
   5-amino-1-(5-phospho-D-ribosyl)imidazole + H2O -> 4-Amino-5-hydroxymethyl-2-methylpyrimidine + Glycolaldehyde + 0.5 O2 + Phosphate  (cytosol)

IMP Biosynthesis
1. Phosphoribosylaminoimidazole carboxylase, EC 4.1.1.21
   5-amino-1-(5-phospho-D-ribosyl)imidazole + CO2 <-> 5-amino-1-(5-phospho-D-ribosyl)imidazole-4-carboxylate + H+  (cytosol)
   Genes: WP_034878996.1

Redox Metabolism
1. Aldehyde dehydrogenase  formaldehyde  NAD, EC 1.2.1.46
   Formaldehyde + H2O + Nicotinamide adenine dinucleotide -> Formate + 2 H+ + Nicotinamide adenine dinucleotide - reduced  (cytosol)
   Genes: WP_034876310.1

ATP-driven transport
1. L-arginine transport via ABC system, EC 3.6.3.21
   ATP [cytosol] + H2O [cytosol] + L-Arginine [extracellular space] -> ADP [cytosol] + L-Arginine [cytosol] + H+ [cytosol] + Phosphate [cytosol]
   Genes: WP_034874236.1 and WP_034875387.1 and WP_034875390.1 and WP_051789653.1

Alanine, aspartate and glutamate metabolism
1. Aspartate 4-decarboxylase, EC 4.1.1.12
   L-Aspartate + H+ -> L-Alanine + CO2  (cytosol)
   Genes: WP_082211548.1
2. Serine-pyruvate aminotransferase, EC 2.6.1.51
   Pyruvate + L-Serine <-> L-Alanine + Hydroxypyruvate  (cytosol)
   Genes: WP_034872455.1

Glycine, serine and threonine metabolism
1. Betaine-aldehyde dehydrogenase, EC 1.2.1.8
   Betaine aldehyde + H2O + Nicotinamide adenine dinucleotide -> Glycine betaine + 2 H+ + Nicotinamide adenine dinucleotide - reduced  (cytosol)
   Genes: WP_034873360.1
2. SER AL, EC 4.3.1.19
   L-Serine -> H+ + Pyruvate + Ammonia  (cytosol)
   Genes: WP_034875147.1

Alternate Carbon and Nitrogen source, Amines and Polyamines Metabolism
1. Betaine-aldehyde dehydrogenase, EC 1.2.1.8
   Betaine aldehyde + H2O + Nicotinamide adenine dinucleotide phosphate -> Glycine betaine + 2 H+ + Nicotinamide adenine dinucleotide phosphate - reduced  (cytosol)
   Genes: WP_034873360.1
2. CHOLINE-SULFATASE-RXN, EC 3.1.6.6
   H2O + Choline sulfate -> Choline + H+ + Sulfate  (cytosol)
   Genes: WP_034874322.1

Starch and sucrose metabolism
1. Beta-glucosidase, EC 3.2.1.74
   H2O + Cellobiose -> 2 D-Glucose  (cytosol)
   Genes: WP_051790312.1

Other Amino Acid Metabolism
1. Choline dehydrogenase, EC 1.1.1.1
   Choline + Nicotinamide adenine dinucleotide -> Betaine aldehyde + H+ + Nicotinamide adenine dinucleotide - reduced  (cytosol)
   Genes: WP_034877459.1 or WP_034879439.1

Other function
1. Choline dehydrogenase  FAD dependent, EC 1.1.99.1
   Choline + Flavin adenine dinucleotide oxidized -> Betaine aldehyde + Flavin adenine dinucleotide reduced  (cytosol)
   Genes: WP_034875552.1

Transport, ABC system
1. Choline sulfate ABC transporter
   ATP [cytosol] + H2O [cytosol] + Choline sulfate [periplasm] -> ADP [cytosol] + H+ [cytosol] + Phosphate [cytosol] + Choline sulfate [cytosol]

Purine metabolism
1. Deoxyadenosine kinase, EC 2.7.1.76
   ATP + Deoxyadenosine -> ADP + DAMP + H+  (cytosol)
   Genes: WP_034873819.1
2. Gnnuc, EC 3.2.2.8
   Guanosine + H2O -> Guanine + D-Ribose  (cytosol)
   Genes: WP_034873936.1

Riboflavin metabolism
1. GTP cyclohydrolase II
   GTP + 3 H2O -> Formate + 2 H+ + Diphosphate + 2 5 Diamino 6 hydroxy 4 5 phosphoribosylamino pyrimidine  (cytosol)
   Genes: WP_034878480.1 or WP_034878485.1
2. Diaminohydroxyphosphoribosylaminopyrimidine deaminase
   H+ + H2O + 2 5 Diamino 6 hydroxy 4 5 phosphoribosylamino pyrimidine -> 5-Amino-6-(5'-phosphoribosylamino)uracil + Ammonium  (cytosol)
   Genes: WP_034878489.1

Tetrahydrobiopterin
1. 6,7-dihydropteridine reductase, EC 1.5.1.34
   H+ + Nicotinamide adenine dinucleotide - reduced + 6,7-Dihydrobiopterin -> Nicotinamide adenine dinucleotide + Tetrahydrobiopterin  (cytosol)
   Genes: WP_061509271.1

Pyrimidine catabolism
1. Dihydrouracil dehydrogenase (NADP), EC 1.3.1.2
   5,6-dihydrouracil + Nicotinamide adenine dinucleotide phosphate <-> H+ + Nicotinamide adenine dinucleotide phosphate - reduced + Uracil  (cytosol)
   Genes: WP_034879453.1

Phosphate and sulfur
1. FmnRD dependent monooxygenase  methanesulfonate
   Methanesulfonate + O2 + Flavin mononucleotide reduced -> Formaldehyde + FMN + H+ + H2O + Sulfite  (cytosol)

Membrane bioenergetics
1. FMN reductase  NADPH dependent
   FMN + H+ + Nicotinamide adenine dinucleotide phosphate - reduced -> Nicotinamide adenine dinucleotide phosphate + Flavin mononucleotide reduced  (cytosol)
   Genes: WP_034877672.1

Photosynthesis
1. Ferredoxin---NADP+ reductase, EC 1.18.1.2
   H+ + Nicotinamide adenine dinucleotide phosphate + 2 Reduced ferredoxin <-> Nicotinamide adenine dinucleotide phosphate - reduced + 2 Oxidized ferredoxin  (cytosol)

Central Metabolism
1. Glycerol-3-phosphate dehydrogenase (FAD), EC 1.1.99.5
   Flavin adenine dinucleotide oxidized + Glycerol 3-phosphate -> Dihydroxyacetone phosphate + Flavin adenine dinucleotide reduced  (cytosol)
   Genes: WP_034877351.1 or WP_051789914.1
2. Inositol 2-dehydrogenase, EC 1.1.1.18
   Myo-Inositol + Nicotinamide adenine dinucleotide -> H+ + Nicotinamide adenine dinucleotide - reduced + 2-Inosose  (cytosol)
   Genes: WP_082212208.1

Putative Transporters
1. D-glucarate transport via proton symport, reversible
   D-Glucarate [extracellular space] + H+ [extracellular space] <-> D-Glucarate [cytosol] + H+ [cytosol]
   Genes: WP_082211581.1

Glyoxylate and dicarboxylate metabolism
1. Glycolate oxidase, EC 1.1.3.15
   Glycolate + O2 -> Glyoxylate + Hydrogen peroxide  (cytosol)
   Genes: WP_034878505.1
2. Glyoxylate oxidase
   Glyoxylate + H2O + Nicotinamide adenine dinucleotide -> 2 H+ + Nicotinamide adenine dinucleotide - reduced + Oxalate  (cytosol)
   Genes: WP_034876310.1 or WP_051789377.1

Calvin cycle/Pentose phosphate pathway
1. Glyoxalase I; Ni-dependent, EC 4.4.1.5
   (R)-S-Lactoylglutathione <-> Reduced glutathione + Methylglyoxal  (cytosol)
   Genes: WP_034877280.1

Glutathione metabolism
1. Glutathione peridoxase, EC 1.11.1.9
   2 Reduced glutathione + Hydrogen peroxide -> Oxidized glutathione + 2 H2O  (cytosol)
   Genes: WP_034879287.1

Inositol phosphate metabolism
1. Myo Inositol 1 phosphate synthase, EC 5.5.1.4
   D-Glucose 6-phosphate -> 1D-myo-Inositol 1-phosphate  (cytosol)
   Genes: WP_034873359.1

Propanoate metabolism
1. (S)-Methylmalonate semialdehyde:NAD+ oxidoreductase (CoA-propanoylating), EC 1.2.1.27
   Coenzyme A + Nicotinamide adenine dinucleotide + (S)-Methylmalonate semialdehyde -> CO2 + Nicotinamide adenine dinucleotide - reduced + Propanoyl-CoA  (cytosol)
   Genes: WP_034873540.1
2. Propionyl-CoA carboxylase, EC 6.4.1.3
   ATP + Bicarbonate + Propanoyl-CoA -> ADP + H+ + (S)-Methylmalonyl-CoA + Phosphate  (cytosol)
   Genes: (WP_034875853.1 and WP_051790731.1) or (WP_034879677.1 and WP_051790731.1)

Other
1. Ammomnium proton dissociation
   H+ + Ammonia <-> Ammonium  (cytosol)
   Genes: none (spontaneous)

Biomass and maintenance functions
1. Nucleoside-triphosphatase (ATP), EC 3.6.4.9
   ATP + H2O -> ADP + H+ + Phosphate  (cytosol)
   Genes: WP_034878361.1 or WP_034879346.1 or WP_082212276.1 or WP_082212300.1
2. ATP maintenance requirement, EC 3.6.1.15, 3.6.1.3, 3.6.1.5
   ATP + H2O -> ADP + H+ + Phosphate  (cytosol)
   Genes: none (spontaneous)

Nitrite metabolism
1. NTRARz
   Nitrate + Reduced thioredoxin -> H2O + Nitrite + Oxidized thioredoxin  (cytosol)
   Genes: WP_034878047.1

Gluconeogenesis
1. Pyruvate dehydrogenase (lipoamide), EC 1.2.4.1
   H+ + Pyruvate + Lipoamide -> CO2 + S-Acetyldihydrolipoamide  (cytosol)
   Genes: WP_034879360.1
2. Pyruvate dehydrogenase (dihydrolipoamide) reversible, EC 2.3.1.12
   Coenzyme A + S-Acetyldihydrolipoamide <-> Acetyl-CoA + Dihydrolipoamide  (cytosol)
   Genes: WP_034879359.1

Homogentisate Pathway
1. L-Phenylalanine,tetrahydrobiopterin:oxygen oxidoreductase (4-hydroxylating) Phenylalanine, tyrosine and tryptophan biosynthesis EC:1.14.16.1
   O2 + L-Phenylalanine + Tetrahydrobiopterin -> H2O + L-Tyrosine + 6,7-Dihydrobiopterin  (cytosol)
   Genes: WP_034873239.1

Respiration
1. Polyphosphate kinase
   ATP + Diphosphate -> ADP + Inorganic triphosphate  (cytosol)
   Genes: WP_034877772.1

Vitamin B6 metabolism
1. Pyridoxine oxidase, EC 1.4.3.5
   O2 + Pyridoxine -> Hydrogen peroxide + Pyridoxal  (cytosol)
   Genes: WP_034873352.1 or WP_034879344.1

Pyridoxine Metabolism
1. Pyridoxal oxidase, EC 1.4.3.5
   2 Hydrogen peroxide + Pyridoxamine -> 2 H2O + Ammonium + 0.5 O2 + Pyridoxal  (cytosol)
   Genes: WP_034873352.1

Galactose metabolism
1. Raffinose galactohydrolase, EC 3.2.1.22
   H2O + Raffinose -> D-Galactose + Sucrose  (cytosol)
   Genes: WP_034877861.1

Pentose and glucuronate interconversions
1. RBK Dr, EC 2.7.1.16, 2.7.1.47
   ATP + D-Ribulose -> ADP + H+ + D-Ribulose 5-phosphate  (cytosol)
   Genes: WP_034879761.1

Energy Metabolism
1. Rubredoxin oxidoreductase
   Nicotinamide adenine dinucleotide - reduced + 2 Rubredoxin oxidized -> H+ + Nicotinamide adenine dinucleotide + 2 Rubredoxin reduced  (cytosol)
   Genes: WP_034872327.1 and WP_034878621.1

Nucleotides
1. Sulfate adenylyltransferase, EC 2.7.7.4
   ATP + H+ + Sulfate -> Adenosine 5'-phosphosulfate + Diphosphate  (cytosol)
   Genes: WP_034874037.1 and WP_034878128.1

Secondary transporters
1. D sorbitol transport in via proton symport
   H+ [extracellular space] + D-Sorbitol [extracellular space] -> H+ [cytosol] + D-Sorbitol [cytosol]
   Genes: WP_051790817.1

Oxidoreduction of electron transfer metabolites
1. Succinyl-coA reductase (NADPH), EC 1.2.1.76
   H+ + Nicotinamide adenine dinucleotide phosphate - reduced + Succinyl-CoA <-> Coenzyme A + Nicotinamide adenine dinucleotide phosphate + Succinic semialdehyde  (cytosol)
   Genes: WP_034879598.1

FUM transport
1. Succinate:fumarate antiporter
   Succinate [cytosol] + Fumarate [extracellular space] <-> Fumarate [cytosol] + Succinate [extracellular space]
   Genes: WP_034873041.1 or WP_034877198.1

Lipopolysaccharide biosynthesis
1. DTDP-4-dehydrorhamnose reductase, EC 1.1.1.133
   DTDP-L-rhamnose + Nicotinamide adenine dinucleotide phosphate <-> DTDP-4-dehydro-6-deoxy-L-mannose + H+ + Nicotinamide adenine dinucleotide phosphate - reduced  (cytosol)
   Genes: WP_082211962.1

Cofactor and Prosthetic Group Metabolism
1. Hydrogen peroxide reductase (thioredoxin), EC 1.11.1.16
   Hydrogen peroxide + Reduced thioredoxin -> 2 H2O + Oxidized thioredoxin  (cytosol)
   Genes: WP_034872440.1 and WP_034879077.1

Thiamine metabolism
1. Thiaminase, EC 3.5.99.2
   H2O + Thiamin -> 4-Amino-5-hydroxymethyl-2-methylpyrimidine + 4-Methyl-5-(2-hydroxyethyl)-thiazole + H+  (cytosol)
   Genes: WP_034877836.1

Tryptophan metabolism
1. Tryptophan transaminase, EC 2.6.1.27
   2-Oxoglutarate + L-Tryptophan <-> L-Glutamate + Indolepyruvate  (cytosol)
   Genes: WP_034874239.1

Aminosugar metabolism
1. UDP-N-acetyl-D-glucosamine 2-epimerase (Hydrolysis), EC 5.1.3.7
   H2O + UDP-N-acetyl-D-glucosamine -> N-Acetyl-D-mannosamine + H+ + UDP  (cytosol)
   Genes: WP_034873331.1